Pathway: Sulfur metabolism - Roseitalea porphyridii
KEGG pathway rpod00920
Organism: Roseitalea porphyridii (Prokaryotes > Bacteria > Alphaproteobacteria > Roseitalea)
Projected from a reference pathway through KEGG orthologs, so not all of it need apply to this organism.
Class: Metabolism > Energy metabolism

## Cysteine biosynthesis, serine => cysteine (module M00021, complete in this genome)
(1) L-Serine => O-Acetyl-L-serine. L-Serine + Acetyl-CoA <=> O-Acetyl-L-serine + CoA (R00586, EC 2.3.1.30). Catalysed by serine O-acetyltransferase: cysE (E0E05_10170).
(2) O-Acetyl-L-serine + Hydrogen sulfide => L-Cysteine. O-Acetyl-L-serine + Hydrogen sulfide <=> L-Cysteine + Acetate (R00897, EC 2.5.1.47). Catalysed by cysteine synthase: E0E05_07940.

## Assimilatory sulfate reduction, sulfate => H2S (module M00176, partly present)
(1) Sulfate <=> Adenylyl sulfate. ATP + Sulfate <=> Diphosphate + Adenylyl sulfate (R00529, EC 2.7.7.4). Catalysed by bifunctional enzyme CysN/CysC: cysN (E0E05_05195); sulfate adenylyltransferase subunit 2: cysD (E0E05_05190).
(2) Adenylyl sulfate => 3'-Phosphoadenylyl sulfate. ATP + Adenylyl sulfate <=> ADP + 3'-Phosphoadenylyl sulfate (R00509, EC 2.7.1.25). Catalysed by bifunctional enzyme CysN/CysC: cysN.
(3) 3'-Phosphoadenylyl sulfate => Sulfite. Thioredoxin + 3'-Phosphoadenylyl sulfate <=> Thioredoxin disulfide + Sulfite + Adenosine 3',5'-bisphosphate (R02021, EC 1.8.4.8). Catalysed by phosphoadenosine phosphosulfate reductase: E0E05_04990.
(4) Sulfite <=> Hydrogen sulfide. Hydrogen sulfide + 3 NADP+ + 3 H2O <=> Sulfite + 3 NADPH + 3 H+ (R00858, EC 1.8.1.2). Catalysed by sulfite reductase (NADPH) hemoprotein beta-component: E0E05_04995.

## Dimethylsulfoniopropionate (DMSP) degradation, demethylation pathway, DMSP => methanethiol (module M00990, partly present)
(1) S,S-Dimethyl-beta-propiothetin => 3-(Methylthio)propanoate. Reaction R10333. No gene is listed for this step.
(2) 3-(Methylthio)propanoate => 3-(Methylthio)propanoyl-CoA. ATP + 3-(Methylthio)propanoate + CoA <=> AMP + Diphosphate + 3-(Methylthio)propanoyl-CoA (R10820, EC 6.2.1.44). Catalysed by 3-(methylthio)propionyl---CoA ligase: E0E05_14925.
(3) 3-(Methylthio)propanoyl-CoA => 3-(Methylthio)acryloyl-CoA. 3-(Methylthio)propanoyl-CoA + Acceptor <=> 3-(Methylthio)acryloyl-CoA + Reduced acceptor (R11130, EC 1.3.99.41). Catalysed by 3-(methylsulfanyl)propanoyl-CoA dehydrogenase: E0E05_04675, E0E05_01835.
(4) 3-(Methylthio)acryloyl-CoA => Methanethiol + Acetaldehyde. Reaction R10936. No gene is listed for this step.

## Further reactions
  Thiosulfate => Sulfate. Thiosulfate + 5 H2O + 8 Ferricytochrome c <=> 2 Sulfate + 8 Ferrocytochrome c + 10 H+ (R10151). Catalysed by L-cysteine S-thiosulfotransferase: E0E05_02755.
  3'-Phosphoadenylyl sulfate => Adenylyl sulfate. 3'-Phosphoadenylyl sulfate + H2O <=> Adenylyl sulfate + Orthophosphate (R00508, EC 3.1.3.7). Catalysed by 3'(2'), 5'-bisphosphate nucleotidase: cysQ (E0E05_05185).
  O-Succinyl-L-homoserine + Hydrogen sulfide => Succinate + L-Homocysteine. O-Succinyl-L-homoserine + Hydrogen sulfide <=> L-Homocysteine + Succinate (R01288, EC 2.5.1.-). Catalysed by O-succinylhomoserine sulfhydrylase: E0E05_01925.
  Hydrogen sulfide => Polysulfide. n Hydrogen sulfide + n Quinone <=> Polysulfide + n Hydroquinone (R10152, EC 1.8.5.4). Catalysed by sulfide:quinone oxidoreductase: E0E05_02030.
  Thiosulfate => Sulfite. Thiosulfate + Cyanide ion <=> Sulfite + Thiocyanate (R01931, EC 2.8.1.1). Catalysed by thiosulfate/3-mercaptopyruvate sulfurtransferase: sseA (E0E05_07925).
  L-Homoserine => O-Succinyl-L-homoserine. Succinyl-CoA + L-Homoserine <=> CoA + O-Succinyl-L-homoserine (R01777, EC 2.3.1.46). Catalysed by homoserine O-succinyltransferase/O-acetyltransferase: E0E05_15755.

## Modules complete in this genome
  Cysteine biosynthesis, serine => cysteine (M00021)
